# External stimuli response > symbiont > lipid biosynthesis

Organism: Acer truncatum
Source: MapMan bin assignment (PLAZA 5.0)

External stimuli response > symbiont > lipid biosynthesis > palmitoyl-ACP thioesterase (FatM) (1):
- Atru.chr11.330

External stimuli response > symbiont > lipid biosynthesis > glycerol-3-phosphate acyl transferase (RAM2) (2):
Atru.chr8.2460 Atru.chr8.2451

Identifier: 26.10.3
Parent bin: External stimuli response > symbiont
Child terms with annotated genes: External stimuli response > symbiont > lipid biosynthesis > palmitoyl-ACP thioesterase (FatM) (1); External stimuli response > symbiont > lipid biosynthesis > glycerol-3-phosphate acyl transferase (RAM2) (2)
